phylloquinol biosynthesis

Organism: Vitis vinifera
Source: GrapeCyc enzyme list, placed on PMN pathways by enzyme name (computationally predicted pathway/genome database)

Reactions in order:
1. 1,4-dihydroxy-2-naphthoate + an oxidized electron carrier => 2-carboxy-1,4-naphthoquinone + a reduced two electron carrier (RXN-17066)
   no enzyme is linked to this step in the database
2. 2-carboxy-1,4-naphthoquinone + phytyl diphosphate + H+ => demethylphylloquinone + diphosphate + CO2 (EC 2.5.1.130; RXN-7568)
   enzyme: 1,4-dihydroxy-2-naphthoate phytyltransferase, encoded by Vitvi03g01188
3. demethylphylloquinone + NADPH + H+ => demethylphylloquinol + NADP+ (EC 1.6.5.12; RXN-17007)
   enzyme: demethylphylloquinone dehydrogenase, encoded by Vitvi07g01947
4. S-adenosyl-L-methionine + demethylphylloquinol => phylloquinol + S-adenosyl-L-homocysteine + H+ (EC 2.1.1.329; RXN-7569)
   enzyme: demethylphylloquinol methyltransferase, encoded by Vitvi19g00275, Vitvi01g00688, Vitvi01g00693

Genes (5): Vitvi03g01188, Vitvi07g01947, Vitvi19g00275, Vitvi01g00688, Vitvi01g00693

Identifier: PWY-5027
Synonyms: vitamin K1 biosynthesis; phylloquinone biosynthesis
Pathway class: Phylloquinol Biosynthesis; Vitamin Biosynthesis
Part of: superpathway of phylloquinol biosynthesis
Linked pathways: 1,4-dihydroxy-2-naphthoate -> 1,4-dihydroxy-2-naphthoate biosynthesis II (plants); chorismate -> chorismate biosynthesis I
Evidence in the reference record: computational

Summary (from the reference record of this pathway):
General background: Phylloquinone (vitamin K1, 2-methyl-3-phytyl-1,4-naphthoquinone) acts as the electron transfer cofactor A1 of photosystem I (PS I) in higher plants and cyanobacteria. In microbial organisms a very similar compound menaquinone (menaquinol-8 biosynthesis) plays an essential role in several anaerobic electron transport systems [PMID 8626063]. The chemical structure of menaquinone (vitamin K2) exhibits a partly unsaturated predominantly C-40 side chain whereas phylloquinone consists of a mostly saturated, C-20 phytyl side chain [PMID 15686525]. The biosynthesis of phylloquinone was studied in detail in the cyanobacteria Synechocystis sp. PCC 6803 and the genes encoding enzymes of this pathway were identified by comparison with genes encoding enzymes of the menaquinone biosynthetic pathway in Escherichia coli [PMID 8626063]. With the isolation and functional confirmation of the homolog genes in Synechocystis encoding for phytyl transferase, 1,4-dihydroxy-2-naphthoate synthase [PMID 10722690], 2-phytyl-1,4-naphthoquinone methyltransferase [PMID 11772039], SHCHC synthase and o-succinylbenzoic acid-CoA synthase most of the enzymatic steps of the phylloquinone bisoynthesis have been determined and proven to be highly identical with those in the menaquinone biosynthesis. The biosynthesis of certain components of the multienzyme complex PS I of cyanobacteria and plants such as phylloquinone have been found to follow analogous routes including corresponding enzymatic activities which reflects the function and phylogenetic origin of PS I in photosynthetic species. About the pathway: The enzymatic steps involved in the biosynthesis of phylloquinone in cyanobacteria and plants are almost identical to the biosynthetic route leading to the microbial complement menaquinone. However, it has been demonstrated in cell suspensions of Galium mollugo that the formation of the key intermediate 1,4-dihydroxy-2-naphtoate (DHNA) preferably occurs via 4-(2'-carboxyphenyl)-4-oxobutyryl CoA. The o-succinylbenzoate CoA ligase catalyzes the attachment of the CoA to the C1 of the side chain of o-succinylbenzoate (OSB), creating the "aliphatic" variant of o-succinylbenzoate-CoA instead of forming the "aromatic" isomer where the CoA ester is attached to the aromatic carboxyl group. The following reaction, the prenylation of DHNA is the discernible step between phylloquinone and menaquinone biosynthesis. The DHNA phytyltransferase catalyzes the attachment of a C-20 phytyl side chain leading to demethylphylloquinone [PMID 15686525], whereas the microbial DHNA octaprenyltransferase attaches a C-40 side chain forming demethylmenaquinone-8. It has been found that phylloquinone is not absolutely required for efficient electron transfer in PS I [PMID 10722690]. In Synechocystis sp. PCC 6803 benzoquinones such as plastoquinone-9, usually acting as secondary electron acceptor in PS II [PMID 11470786] [PMID 15681848] can efficiently replace phylloquinone in the A1-site of PS I as a one-electron cofactor. However, as shown in an Arabidopsis mutant the deficiency of phylloquinone causes distortions in the thylakoid structure of chloroplasts, may abolish PS I and affects the functionality of PS II [PMID 15686525].
